Glycerophospholipid metabolism in Acidovorax avenae subsp avenae ATCC 19860 (part 1 of 2)
Subsystem of EMBL GEMs Acidovorax avenae subsp avenae ATCC 19860, a genome-scale metabolic model of Acidovorax avenae subsp avenae ATCC 19860. It holds 169 reactions and 21 genes.
The model file names no subsystems; reactions are grouped by the subsystem or pathway that their identifiers have in BiGG, VMH, KEGG or MetaCyc, so a group may be only a fragment of its pathway.

reaction | equation | compartment | EC | gene rule | PMID
ACPPAT120: Acyl-(acyl carrier protein):phosphate acyltransferase (C12:0) | Dodecanoyl-ACP (n-C12:0ACP) + H+ + Phosphate -> Acyl carrier protein + Dodecanoly-phosphate (n-C12:0) | cytosol | - | WP_013593655.1 or (WP_003058049.1 and WP_013593655.1) | -
APG3PAT120: Acyl-phosphate:glycerol-3-phosphate acyltransferase (C12:0) | Dodecanoly-phosphate (n-C12:0) + Glycerol 3-phosphate -> 1-dodecanoyl-sn-glycerol 3-phosphate + H+ + Phosphate | cytosol | - | WP_013594227.1 | -
AGPAT120: 1-tetradecanoyl-sn-glycerol 3-phosphate O-acyltransferase (n-C12:0) | 1-dodecanoyl-sn-glycerol 3-phosphate + Dodecanoyl-ACP (n-C12:0ACP) -> Acyl carrier protein + 1,2-didodecanoyl-sn-glycerol 3-phosphate | cytosol | 2.3.1.51 | WP_013596408.1 | -
DASYN120: CDP-diacylglycerol synthetase (n-C12:0) | CTP + H+ + 1,2-didodecanoyl-sn-glycerol 3-phosphate -> CDP-1,2-didodecanoylglycerol + Diphosphate | cytosol | 2.7.7.41 | WP_013593239.1 or WP_013594202.1 | -
PGSA120: Phosphatidylglycerol synthase (n-C12:0) | CDP-1,2-didodecanoylglycerol + Glycerol 3-phosphate -> CMP + H+ + Phosphatidylglycerophosphate (didodecanoyl, n-C12:0) | cytosol | 2.7.8.5 | WP_013594133.1 | -
PGPP120: Phosphatidylglycerol phosphate phosphatase (n-C14:0) | H2O + Phosphatidylglycerophosphate (didodecanoyl, n-C12:0) -> Phosphatidylglycerol (didodecanoyl, n-C12:0) + Phosphate | cytosol | 3.1.3.27 | WP_013592985.1 | -
PSSA120: Phosphatidylserine syntase (n-C12:0) | CDP-1,2-didodecanoylglycerol + L-Serine -> CMP + H+ + Phosphatidylserine (didodecanoyl, n-C12:0) | cytosol | 2.7.8.8 | WP_013594598.1 | -
PSD120: Phosphatidylserine decarboxylase (n-C12:0) | H+ + Phosphatidylserine (didodecanoyl, n-C12:0) -> CO2 + Phosphatidylethanolamine (didodecanoyl, n-C12:0) | cytosol | 4.1.1.65 | WP_013594761.1 | -
PAPA120: Phosphatidate phosphatase (n-C12:0) | H2O + 1,2-didodecanoyl-sn-glycerol 3-phosphate -> 1,2-Diacyl-sn-glycerol (didodecanoyl, n-C12:0) + Phosphate | cytosol | - | - | -
DAGK120: Diacylglycerol kinase (n-C12:0) | 1,2-Diacyl-sn-glycerol (didodecanoyl, n-C12:0) + ATP -> ADP + H+ + 1,2-didodecanoyl-sn-glycerol 3-phosphate | cytosol | - | WP_013594590.1 | -
ACPPAT140: Acyl-(acyl carrier protein):phosphate acyltransferase (C14:0) | H+ + Myristoyl-ACP (n-C14:0ACP) + Phosphate -> Acyl carrier protein + Tetradecanoyl-phosphate (n-C14:0) | cytosol | - | WP_013593655.1 or (WP_003058049.1 and WP_013593655.1) | -
APG3PAT140: Acyl-phosphate:glycerol-3-phosphate acyltransferase (C14:0) | Glycerol 3-phosphate + Tetradecanoyl-phosphate (n-C14:0) -> 1-tetradecanoyl-sn-glycerol 3-phosphate + H+ + Phosphate | cytosol | - | WP_013594227.1 | -
AGPAT140: 1-tetradecanoyl-sn-glycerol 3-phosphate O-acyltransferase (n-C14:0) | 1-tetradecanoyl-sn-glycerol 3-phosphate + Myristoyl-ACP (n-C14:0ACP) -> Acyl carrier protein + 1,2-ditetradecanoyl-sn-glycerol 3-phosphate | cytosol | 2.3.1.51 | WP_013596408.1 | -
DASYN140: CDP-diacylglycerol synthetase (n-C14:0) | CTP + H+ + 1,2-ditetradecanoyl-sn-glycerol 3-phosphate -> CDP-1,2-ditetradecanoylglycerol + Diphosphate | cytosol | 2.7.7.41 | WP_013593239.1 | -
PGSA140: Phosphatidylglycerol synthase (n-C14:0) | CDP-1,2-ditetradecanoylglycerol + Glycerol 3-phosphate -> CMP + H+ + Phosphatidylglycerophosphate (ditetradecanoyl, n-C14:0) | cytosol | - | WP_013594133.1 | -
PGPP140: Phosphatidylglycerol phosphate phosphatase (n-C14:0) | H2O + Phosphatidylglycerophosphate (ditetradecanoyl, n-C14:0) -> Phosphatidylglycerol (ditetradecanoyl, n-C14:0) + Phosphate | cytosol | - | WP_013592985.1 | -
PSSA140: Phosphatidylserine syntase (n-C14:0) | CDP-1,2-ditetradecanoylglycerol + L-Serine -> CMP + H+ + Phosphatidylserine (ditetradecanoyl, n-C14:0) | cytosol | - | - | -
PSD140: Phosphatidylserine decarboxylase (n-C14:0) | H+ + Phosphatidylserine (ditetradecanoyl, n-C14:0) -> CO2 + Phosphatidylethanolamine (ditetradecanoyl, n-C14:0) | cytosol | - | WP_013594761.1 | -
PAPA140: Phosphatidate phosphatase (n-C14:0) | H2O + 1,2-ditetradecanoyl-sn-glycerol 3-phosphate -> 1,2-Diacyl-sn-glycerol (ditetradecanoyl, n-C14:0) + Phosphate | cytosol | - | - | -
DAGK140: Diacylglycerol kinase (n-C14:0) | 1,2-Diacyl-sn-glycerol (ditetradecanoyl, n-C14:0) + ATP -> ADP + H+ + 1,2-ditetradecanoyl-sn-glycerol 3-phosphate | cytosol | - | WP_013594590.1 | -
ACPPAT141: Acyl-(acyl carrier protein):phosphate acyltransferase (C14:1) | H+ + Phosphate + Cis-tetradec-7-enoyl-[acyl-carrier protein] (n-C14:1) -> Acyl carrier protein + Tetradecanoyl-phosphate (n-C14:1) | cytosol | - | WP_013593655.1 or (WP_003058049.1 and WP_013593655.1) | -
APG3PAT141: Acyl-phosphate:glycerol-3-phosphate acyltransferase (C14:1) | Glycerol 3-phosphate + Tetradecanoyl-phosphate (n-C14:1) -> 1-tetradec-7-enoyl-sn-glycerol 3-phosphate + H+ + Phosphate | cytosol | - | WP_013594227.1 | -
AGPAT141: 1-tetradec-7-enoyl-sn-glycerol 3-phosphate O-acyltransferase (n-C14:1) | 1-tetradec-7-enoyl-sn-glycerol 3-phosphate + Cis-tetradec-7-enoyl-[acyl-carrier protein] (n-C14:1) -> Acyl carrier protein + 1,2-ditetradec-7-enoyl-sn-glycerol 3-phosphate | cytosol | 2.3.1.51 | WP_013596408.1 | -
DASYN141: CDP-diacylglycerol synthetase (n-C14:1) | CTP + H+ + 1,2-ditetradec-7-enoyl-sn-glycerol 3-phosphate -> CDP-1,2-ditetradec-7-enoylglycerol + Diphosphate | cytosol | 2.7.7.41 | WP_013593239.1 | -
PGSA141: Phosphatidylglycerol synthase (n-C14:1) | CDP-1,2-ditetradec-7-enoylglycerol + Glycerol 3-phosphate -> CMP + H+ + Phosphatidylglycerophosphate (ditetradec-7-enoyl, n-C14:1) | cytosol | - | WP_013594133.1 | -
PGPP141: Phosphatidylglycerol phosphate phosphatase (n-C14:1) | H2O + Phosphatidylglycerophosphate (ditetradec-7-enoyl, n-C14:1) -> Phosphatidylglycerol (ditetradec-7-enoyl, n-C14:1) + Phosphate | cytosol | - | WP_013592985.1 | -
PSSA141: Phosphatidylserine syntase (n-C14:1) | CDP-1,2-ditetradec-7-enoylglycerol + L-Serine -> CMP + H+ + Phosphatidylserine (ditetradec-7-enoyl, n-C14:1) | cytosol | - | - | -
PSD141: Phosphatidylserine decarboxylase (n-C14:1) | H+ + Phosphatidylserine (ditetradec-7-enoyl, n-C14:1) -> CO2 + Phosphatidylethanolamine (ditetradec-7-enoyl, n-C14:1) | cytosol | - | WP_013594761.1 | -
PAPA141: Phosphatidate phosphatase (n-C14:1) | H2O + 1,2-ditetradec-7-enoyl-sn-glycerol 3-phosphate -> 1,2-Diacyl-sn-glycerol (ditetradec-7-enoyl, n-C14:1) + Phosphate | cytosol | - | - | -
DAGK141: Diacylglycerol kinase (n-C14:1) | 1,2-Diacyl-sn-glycerol (ditetradec-7-enoyl, n-C14:1) + ATP -> ADP + H+ + 1,2-ditetradec-7-enoyl-sn-glycerol 3-phosphate | cytosol | - | WP_013594590.1 | -
ACPPAT160: Acyl-(acyl carrier protein):phosphate acyltransferase (C16:0) | H+ + Palmitoyl-ACP (n-C16:0ACP) + Phosphate -> Acyl carrier protein + Hexadecanoyl-phosphate (n-C16:0) | cytosol | - | WP_013593655.1 or (WP_003058049.1 and WP_013593655.1) | -
APG3PAT160: Acyl-phosphate:glycerol-3-phosphate acyltransferase (C16:0) | Glycerol 3-phosphate + Hexadecanoyl-phosphate (n-C16:0) -> 1-hexadecanoyl-sn-glycerol 3-phosphate + H+ + Phosphate | cytosol | - | WP_013594227.1 | -
AGPAT160: 1-hexadecanoyl-sn-glycerol 3-phosphate O-acyltransferase (n-C16:0) | 1-hexadecanoyl-sn-glycerol 3-phosphate + Palmitoyl-ACP (n-C16:0ACP) -> Acyl carrier protein + 1,2-dihexadecanoyl-sn-glycerol 3-phosphate | cytosol | 2.3.1.51 | WP_013595581.1 or WP_013596408.1 | -
DASYN160: CDP-diacylglycerol synthetase (n-C16:0) | CTP + H+ + 1,2-dihexadecanoyl-sn-glycerol 3-phosphate -> CDP-1,2-dihexadecanoylglycerol + Diphosphate | cytosol | 2.7.7.41 | WP_013593239.1 or WP_013594202.1 | -
PGSA160: Phosphatidylglycerol synthase (n-C16:0) | CDP-1,2-dihexadecanoylglycerol + Glycerol 3-phosphate -> CMP + H+ + Phosphatidylglycerophosphate (dihexadecanoyl, n-C16:0) | cytosol | 2.7.8.5 | WP_013594133.1 | -
PGPP160: Phosphatidylglycerol phosphate phosphatase (n-C16:0) | H2O + Phosphatidylglycerophosphate (dihexadecanoyl, n-C16:0) -> Phosphatidylglycerol (dihexadecanoyl, n-C16:0) + Phosphate | cytosol | 3.1.3.27 | WP_013592985.1 | -
PSSA160: Phosphatidylserine syntase (n-C16:0) | CDP-1,2-dihexadecanoylglycerol + L-Serine -> CMP + H+ + Phosphatidylserine (dihexadecanoyl, n-C16:0) | cytosol | 2.7.8.8 | WP_013594598.1 | -
PSD160: Phosphatidylserine decarboxylase (n-C16:0) | H+ + Phosphatidylserine (dihexadecanoyl, n-C16:0) -> CO2 + Phosphatidylethanolamine (dihexadecanoyl, n-C16:0) | cytosol | 4.1.1.65 | WP_013594761.1 | -
PAPA160: Phosphatidate phosphatase (n-C16:0) | H2O + 1,2-dihexadecanoyl-sn-glycerol 3-phosphate -> 1,2-Diacyl-sn-glycerol (dihexadecanoyl, n-C16:0) + Phosphate | cytosol | 3.1.3.4 | WP_013592783.1 | -
DAGK160: Diacylglycerol kinase (n-C16:0) | 1,2-Diacyl-sn-glycerol (dihexadecanoyl, n-C16:0) + ATP -> ADP + H+ + 1,2-dihexadecanoyl-sn-glycerol 3-phosphate | cytosol | 2.7.1.107 | WP_013594590.1 | -
ACPPAT161: Acyl-(acyl carrier protein):phosphate acyltransferase (C16:1) | H+ + Cis-hexadec-9-enoyl-[acyl-carrier protein] (n-C16:1) + Phosphate -> Acyl carrier protein + Hexadecanoyl-phosphate (n-C16:1) | cytosol | - | WP_013593655.1 or (WP_003058049.1 and WP_013593655.1) | -
APG3PAT161: Acyl-phosphate:glycerol-3-phosphate acyltransferase (C16:1) | Glycerol 3-phosphate + Hexadecanoyl-phosphate (n-C16:1) -> 1-hexadec-9-enoyl-sn-glycerol 3-phosphate + H+ + Phosphate | cytosol | - | WP_013594227.1 | -
AGPAT161: 1-hexadec-7-enoyl-sn-glycerol 3-phosphate O-acyltransferase (n-C16:1) | 1-hexadec-9-enoyl-sn-glycerol 3-phosphate + Cis-hexadec-9-enoyl-[acyl-carrier protein] (n-C16:1) -> Acyl carrier protein + 1,2-dihexadec-9-enoyl-sn-glycerol 3-phosphate | cytosol | 2.3.1.51 | WP_013596408.1 | -
DASYN161: CDP-diacylglycerol synthetase (n-C16:1) | CTP + H+ + 1,2-dihexadec-9-enoyl-sn-glycerol 3-phosphate -> CDP-1,2-dihexadec-9-enoylglycerol + Diphosphate | cytosol | 2.7.7.41 | WP_013593239.1 or WP_013594202.1 | -
PGSA161: Phosphatidylglycerol synthase (n-C16:1) | CDP-1,2-dihexadec-9-enoylglycerol + Glycerol 3-phosphate -> CMP + H+ + Phosphatidylglycerophosphate (dihexadec-9-enoyl, n-C16:1) | cytosol | 2.7.8.5 | WP_013594133.1 | -
PGPP161: Phosphatidylglycerol phosphate phosphatase (n-C16:1) | H2O + Phosphatidylglycerophosphate (dihexadec-9-enoyl, n-C16:1) -> Phosphatidylglycerol (dihexadec-9-enoyl, n-C16:1) + Phosphate | cytosol | 3.1.3.27 | WP_013592985.1 | -
PSSA161: Phosphatidylserine syntase (n-C16:1) | CDP-1,2-dihexadec-9-enoylglycerol + L-Serine -> CMP + H+ + Phosphatidylserine (dihexadec-9-enoyl, n-C16:1) | cytosol | 2.7.8.8 | WP_013594598.1 | -
PSD161: Phosphatidylserine decarboxylase (n-C16:1) | H+ + Phosphatidylserine (dihexadec-9-enoyl, n-C16:1) -> CO2 + Phosphatidylethanolamine (dihexadec-9enoyl, n-C16:1) | cytosol | 4.1.1.65 | WP_013594761.1 | -
ACPPAT180: Acyl-(acyl carrier protein):phosphate acyltransferase (C18:0) | H+ + Octadecanoyl-ACP (n-C18:0ACP) + Phosphate -> Acyl carrier protein + Octadecanoyl-phosphate (n-C18:0) | cytosol | - | WP_013593655.1 or (WP_003058049.1 and WP_013593655.1) | -
APG3PAT180: Acyl-phosphate:glycerol-3-phosphate acyltransferase (C18:0) | Glycerol 3-phosphate + Octadecanoyl-phosphate (n-C18:0) -> 1-octadecanoyl-sn-glycerol 3-phosphate + H+ + Phosphate | cytosol | - | WP_013594227.1 | -
AGPAT180: 1-octadecanoyl-sn-glycerol 3-phosphate O-acyltransferase (n-C18:0) | 1-octadecanoyl-sn-glycerol 3-phosphate + Octadecanoyl-ACP (n-C18:0ACP) -> Acyl carrier protein + 1,2-dioctadecanoyl-sn-glycerol 3-phosphate | cytosol | 2.3.1.51 | WP_013596408.1 | -
DASYN180: CDP-diacylglycerol synthetase (n-C18:0) | CTP + H+ + 1,2-dioctadecanoyl-sn-glycerol 3-phosphate -> CDP-1,2-dioctadecanoylglycerol + Diphosphate | cytosol | 2.7.7.41 | WP_013593239.1 or WP_013594202.1 | -
PGSA180: Phosphatidylglycerol synthase (n-C18:0) | CDP-1,2-dioctadecanoylglycerol + Glycerol 3-phosphate -> CMP + H+ + Phosphatidylglycerophosphate (dioctadecanoyl, n-C18:0) | cytosol | 2.7.8.5 | WP_013594133.1 | -
PGPP180: Phosphatidylglycerol phosphate phosphatase (n-C18:0) | H2O + Phosphatidylglycerophosphate (dioctadecanoyl, n-C18:0) -> Phosphatidylglycerol (dioctadecanoyl, n-C18:0) + Phosphate | cytosol | 3.1.3.27 | WP_013592985.1 | -
PSSA180: Phosphatidylserine syntase (n-C18:0) | CDP-1,2-dioctadecanoylglycerol + L-Serine -> CMP + H+ + Phosphatidylserine (dioctadecanoyl, n-C18:0) | cytosol | 2.7.8.8 | WP_013594598.1 | -
PSD180: Phosphatidylserine decarboxylase (n-C18:0) | H+ + Phosphatidylserine (dioctadecanoyl, n-C18:0) -> CO2 + Phosphatidylethanolamine (dioctadecanoyl, n-C18:0) | cytosol | 4.1.1.65 | WP_013594761.1 | -
PAPA180: Phosphatidate phosphatase (n-C18:0) | H2O + 1,2-dioctadecanoyl-sn-glycerol 3-phosphate -> 1,2-Diacyl-sn-glycerol (dioctadecanoyl, n-C18:0) + Phosphate | cytosol | - | - | -
DAGK180: Diacylglycerol kinase (n-C18:0) | 1,2-Diacyl-sn-glycerol (dioctadecanoyl, n-C18:0) + ATP -> ADP + H+ + 1,2-dioctadecanoyl-sn-glycerol 3-phosphate | cytosol | - | WP_013594590.1 | -
ACPPAT181: Acyl-(acyl carrier protein):phosphate acyltransferase (C18:1) | H+ + Cis-octadec-11-enoyl-[acyl-carrier protein] (n-C18:1) + Phosphate -> Acyl carrier protein + Octadecanoyl-phosphate (n-C18:1) | cytosol | - | WP_013593655.1 or (WP_003058049.1 and WP_013593655.1) | -
APG3PAT181: Acyl-phosphate:glycerol-3-phosphate acyltransferase (C18:1) | Glycerol 3-phosphate + Octadecanoyl-phosphate (n-C18:1) -> 1-octadec-11-enoyl-sn-glycerol 3-phosphate + H+ + Phosphate | cytosol | - | WP_013594227.1 | -
AGPAT181: 1-octadec-7-enoyl-sn-glycerol 3-phosphate O-acyltransferase (n-C18:1) | 1-octadec-11-enoyl-sn-glycerol 3-phosphate + Cis-octadec-11-enoyl-[acyl-carrier protein] (n-C18:1) -> Acyl carrier protein + 1,2-dioctadec-11-enoyl-sn-glycerol 3-phosphate | cytosol | 2.3.1.51 | WP_013596408.1 | -
DASYN181: CDP-diacylglycerol synthetase (n-C18:1) | CTP + H+ + 1,2-dioctadec-11-enoyl-sn-glycerol 3-phosphate -> CDP-1,2-dioctadec-11-enoylglycerol + Diphosphate | cytosol | 2.7.7.41 | WP_013593239.1 or WP_013594202.1 | -
PGSA181: Phosphatidylglycerol synthase (n-C18:1) | CDP-1,2-dioctadec-11-enoylglycerol + Glycerol 3-phosphate -> CMP + H+ + Phosphatidylglycerophosphate (dioctadec-11-enoyl, n-C18:1) | cytosol | 2.7.8.5 | WP_013594133.1 | -
PGPP181: Phosphatidylglycerol phosphate phosphatase (n-C18:1) | H2O + Phosphatidylglycerophosphate (dioctadec-11-enoyl, n-C18:1) -> Phosphatidylglycerol (dioctadec-11-enoyl, n-C18:1) + Phosphate | cytosol | 3.1.3.27 | WP_013592985.1 | -
PSSA181: Phosphatidylserine syntase (n-C18:1) | CDP-1,2-dioctadec-11-enoylglycerol + L-Serine -> CMP + H+ + Phosphatidylserine (dioctadec-11-enoyl, n-C18:1) | cytosol | 2.7.8.8 | WP_013594598.1 | -
PSD181: Phosphatidylserine decarboxylase (n-C18:1) | H+ + Phosphatidylserine (dioctadec-11-enoyl, n-C18:1) -> CO2 + Phosphatidylethanolamine (dioctadec-11-enoyl, n-C18:1) | cytosol | 4.1.1.65 | WP_013594761.1 | -
PAPA181: Phosphatidate phosphatase (n-C18:1) | H2O + 1,2-dioctadec-11-enoyl-sn-glycerol 3-phosphate -> 1,2-Diacyl-sn-glycerol (dioctadec-11-enoyl, n-C18:1) + Phosphate | cytosol | - | - | -
DAGK181: Diacylglycerol kinase (n-C18:1) | 1,2-Diacyl-sn-glycerol (dioctadec-11-enoyl, n-C18:1) + ATP -> ADP + H+ + 1,2-dioctadec-11-enoyl-sn-glycerol 3-phosphate | cytosol | - | WP_013594590.1 | -
DAGK161: Diacylglycerol kinase (n-C16:1) | 1,2-Diacyl-sn-glycerol (dihexadec-9-enoyl, n-C16:1) + ATP -> ADP + H+ + 1,2-dihexadec-9-enoyl-sn-glycerol 3-phosphate | cytosol | - | WP_013594590.1 | -
GPDDA1: Glycerophosphodiester phosphodiesterase (Glycerophosphocholine) | Sn-Glycero-3-phosphocholine + H2O -> Choline + Glycerol 3-phosphate + H+ | cytosol | 3.1.4.46 | WP_013595957.1 | -
G3PD1: Glycerol-3-phosphate dehydrogenase (NAD) | Glycerol 3-phosphate + NAD+ <-> Dihydroxyacetone phosphate + H+ + NADH | cytosol | 1.1.1.94 | WP_013595170.1 or WP_013596132.1 | -
G3PD2_1: Glycerol-3-phosphate dehydrogenase (NADP) | Dihydroxyacetone phosphate + H+ + NADPH -> Glycerol 3-phosphate + NADP+ | cytosol | 1.1.1.94 | WP_013596132.1 | -
GPDDA3: Glycerophosphodiester phosphodiesterase (Glycerophosphoserine) | Glycerophosphoserine + H2O -> Glycerol 3-phosphate + H+ + L-Serine | cytosol | 3.1.4.46 | WP_013595957.1 | -
GPDDA4: Glycerophosphodiester phosphodiesterase (Glycerophosphoglycerol) | Glycerophosphoglycerol + H2O -> Glycerol + Glycerol 3-phosphate + H+ | cytosol | 3.1.4.46 | WP_013595957.1 | -
GPDDA5: Glycerophosphodiester phosphodiesterase (Glycerophosphoinositol) | Sn-Glycero-3-phospho-1-inositol + H2O -> Glycerol 3-phosphate + H+ + Myo-Inositol | cytosol | 3.1.4.44 | WP_013595957.1 | -
LPLIPAL2A120: Lysophospholipase L2 (2-acylglycerophosphotidate, n-C12:0) | 2-dodecanoyl-sn-glycerol 3-phosphate + H2O -> Dodecanoate (n-C12:0) + Glycerol 3-phosphate + 2 H+ | cytosol | 3.1.1.5 | - | -
2AGPEAT120: 2-acyl-glycerophospho-ethanolamine acyltransferase (n-C12:0) | 2-Acyl-sn-glycero-3-phosphoethanolamine (n-C12:0) + ATP + Dodecanoate (n-C12:0) -> AMP + Phosphatidylethanolamine (didodecanoyl, n-C12:0) + Diphosphate | cytosol | - | WP_013596741.1 | -
2AGPGAT120: 2-acyl-glycerophospho-glycerol acyltransferase (n-C12:0) | 2-Acyl-sn-glycero-3-phosphoglycerol (n-C12:0) + ATP + Dodecanoate (n-C12:0) -> AMP + Phosphatidylglycerol (didodecanoyl, n-C12:0) + Diphosphate | cytosol | - | WP_013596741.1 | -
LPLIPAL2A140: Lysophospholipase L2 (2-acylglycerophosphotidate, n-C14:0) | 2-tetradecanoyl-sn-glycerol 3-phosphate + H2O -> Glycerol 3-phosphate + 2 H+ + Tetradecanoate (n-C14:0) | cytosol | 3.1.1.5 | - | -
2AGPEAT140: 2-acyl-glycerophospho-ethanolamine acyltransferase (n-C14:0) | 2-Acyl-sn-glycero-3-phosphoethanolamine (n-C14:0) + ATP + Tetradecanoate (n-C14:0) -> AMP + Phosphatidylethanolamine (ditetradecanoyl, n-C14:0) + Diphosphate | cytosol | - | WP_013596741.1 | -
2AGPGAT140: 2-acyl-glycerophospho-glycerol acyltransferase (n-C14:0) | 2-Acyl-sn-glycero-3-phosphoglycerol (n-C14:0) + ATP + Tetradecanoate (n-C14:0) -> AMP + Phosphatidylglycerol (ditetradecanoyl, n-C14:0) + Diphosphate | cytosol | - | WP_013596741.1 | -
LPLIPAL2A141: Lysophospholipase L2 (2-acylglycerophosphotidate, n-C14:1) | 2-tetradec-7-enoyl-sn-glycerol 3-phosphate + H2O -> Glycerol 3-phosphate + 2 H+ + Tetradecenoate (n-C14:1) | cytosol | 3.1.1.5 | - | -
2AGPEAT141: 2-acyl-glycerophospho-ethanolamine acyltransferase (n-C14:1) | 2-Acyl-sn-glycero-3-phosphoethanolamine (n-C14:1) + ATP + Tetradecenoate (n-C14:1) -> AMP + Phosphatidylethanolamine (ditetradec-7-enoyl, n-C14:1) + Diphosphate | cytosol | - | WP_013596741.1 | -
2AGPGAT141: 2-acyl-glycerophospho-glycerol acyltransferase (n-C14:1) | 2-Acyl-sn-glycero-3-phosphoglycerol (n-C14:1) + ATP + Tetradecenoate (n-C14:1) -> AMP + Phosphatidylglycerol (ditetradec-7-enoyl, n-C14:1) + Diphosphate | cytosol | - | WP_013596741.1 | -
LPLIPAL2A160: Lysophospholipase L2 (2-acylglycerophosphotidate, n-C16:0) | 2-hexadecanoyl-sn-glycerol 3-phosphate + H2O -> Glycerol 3-phosphate + 2 H+ + Hexadecanoate (n-C16:0) | cytosol | 3.1.1.5 | - | -
2AGPEAT160: 2-acyl-glycerophospho-ethanolamine acyltransferase (n-C16:0) | 2-Acyl-sn-glycero-3-phosphoethanolamine (n-C16:0) + ATP + Hexadecanoate (n-C16:0) -> AMP + Phosphatidylethanolamine (dihexadecanoyl, n-C16:0) + Diphosphate | cytosol | 2.3.1.40 | WP_013596741.1 | -
2AGPGAT160: 2-acyl-glycerophospho-glycerol acyltransferase (n-C16:0) | 2-Acyl-sn-glycero-3-phosphoglycerol (n-C16:0) + ATP + Hexadecanoate (n-C16:0) -> AMP + Phosphatidylglycerol (dihexadecanoyl, n-C16:0) + Diphosphate | cytosol | - | WP_013596741.1 | -
LPLIPAL2A161: Lysophospholipase L2 (2-acylglycerophosphotidate, n-C16:1) | 2-hexadec-9-enoyl-sn-glycerol 3-phosphate + H2O -> Glycerol 3-phosphate + 2 H+ + Hexadecenoate (n-C16:1) | cytosol | - | - | -
2AGPEAT161: 2-acyl-glycerophospho-ethanolamine acyltransferase (n-C16:1) | 2-Acyl-sn-glycero-3-phosphoethanolamine (n-C16:1) + ATP + Hexadecenoate (n-C16:1) -> AMP + Phosphatidylethanolamine (dihexadec-9enoyl, n-C16:1) + Diphosphate | cytosol | - | WP_013596741.1 | -